Threonine and Lysine Metabolism in Pseudohongiella acticola KCTC 42131
Subsystem of EMBL GEMs Pseudohongiella acticola KCTC 42131, a genome-scale metabolic model of Pseudohongiella acticola KCTC 42131. It holds 12 reactions and 15 genes.
The model file names no subsystems; reactions are grouped by the subsystem or pathway that their identifiers have in BiGG, VMH, KEGG or MetaCyc, so a group may be only a fragment of its pathway.

- L-Aspartate 4-semialdehyde + NADP+ + Phosphate <-> 4-Phospho-L-aspartate + H+ + NADPH in the cytosol. Aspartate-semialdehyde dehydrogenase (EC 1.2.1.11), encoded by WP_070118718.1.
- L-Aspartate + ATP <-> 4-Phospho-L-aspartate + ADP in the cytosol. Aspartate kinase (EC 2.7.2.4), encoded by WP_070115804.1 or WP_070118989.1.
- L-Allo-threonine + NADP+ <-> L-2-Amino-3-oxobutanoate + H+ + NADPH in the cytosol. L-allo-threonine dehydrogenase (EC 1.1.1.381), encoded by WP_070117616.1 or WP_070118098.1.
- L-Aspartate 4-semialdehyde + Pyruvate -> 2,3-Dihydrodipicolinate + H+ + 2 H2O in the cytosol. Dihydrodipicolinate synthase, encoded by WP_070118766.1.
- 2,3-Dihydrodipicolinate + H+ + NADPH -> NADP+ + 2,3,4,5-Tetrahydrodipicolinate in the cytosol. Dihydrodipicolinate reductase (NADPH) (EC 1.3.1.26), encoded by WP_070117870.1.
- H2O + Succinyl-CoA + 2,3,4,5-Tetrahydrodipicolinate -> CoA + N-Succinyl-2-L-amino-6-oxoheptanedioate in the cytosol. Tetrahydrodipicolinate succinylase (EC 2.3.1.117), encoded by WP_070115583.1.
- 2-Oxoglutarate + N-Succinyl-LL-2,6-diaminoheptanedioate <-> L-Glutamate + N-Succinyl-2-L-amino-6-oxoheptanedioate in the cytosol. Succinyldiaminopimelate transaminase (EC 2.6.1.17), encoded by WP_070118446.1.
- ATP + L-Homoserine -> ADP + H+ + O-Phospho-L-homoserine in the cytosol. Homoserine kinase (EC 2.7.1.39), encoded by WP_083264451.1.
- H2O + O-Phospho-L-homoserine -> Phosphate + L-Threonine in the cytosol. Threonine synthase (EC 4.2.3.1), encoded by WP_070115807.1.
- H2O + N-Succinyl-LL-2,6-diaminoheptanedioate -> LL-2,6-Diaminoheptanedioate + Succinate in the cytosol. Succinyl-diaminopimelate desuccinylase (EC 3.5.1.18), encoded by WP_070115584.1 or WP_070118234.1.
- LL-2,6-Diaminoheptanedioate <-> Meso-2,6-Diaminoheptanedioate in the cytosol. Diaminopimelate epimerase (EC 5.1.1.7), encoded by WP_083264410.1.
- Meso-2,6-Diaminoheptanedioate + H+ -> CO2 + L-Lysine in the cytosol. Diaminopimelate decarboxylase (EC 4.1.1.20), encoded by WP_070118211.1.

Genes: WP_070118718.1, WP_070115804.1, WP_070118989.1, WP_070117616.1, WP_070118098.1, WP_070118211.1, WP_083264410.1, WP_070117870.1, WP_070118766.1, WP_083264451.1, WP_070115584.1, WP_070118234.1, WP_070118446.1, WP_070115583.1, WP_070115807.1